Pathway: Glycosaminoglycan biosynthesis - keratan sulfate - Takifugu rubripes (torafugu)
KEGG pathway tru00533
Organism: Takifugu rubripes (torafugu) (Eukaryotes > Animals > Fishes > other Teleostei)
Derived from the reference map by orthology, which does not show that the pathway is active here.
Class: Metabolism > Glycan biosynthesis and metabolism

Keratan sulfate (KS) is a glycosaminoglycan with the basic disaccharide unit of N-acetyllactosamine, Gal(b1-4)GlcNAc(b1-3), with sulfate esters at C-6 of GlcNAc and Gal residues. There are two types of KS distinguished by the protein linkage: type I for N-linked via the N-glycan core structure and type II for O-linked via the O-glycan core 2 structure.

Genes:
* fut8b (445893): alpha-(1,6)-fucosyltransferase [K00717; EC 2.4.1.68]
* b3gnt2b (101061479): N-acetyllactosaminide beta-1,3-N-acetylglucosaminyltransferase 2-like [K00741; EC 2.4.1.149]
* 101071706: N-acetyllactosaminide beta-1,3-N-acetylglucosaminyltransferase 2-like [K00741; EC 2.4.1.149]
* b3gnt2a (101079085): N-acetyllactosaminide beta-1,3-N-acetylglucosaminyltransferase 2 [K00741; EC 2.4.1.149]
* st3gal1 (446079): CMP-N-acetylneuraminate-beta-galactosamide- alpha-2,3-sialyltransferase 1 [K00780; EC 2.4.3.2, 2.4.3.4]
* st3gal3b (445973): CMP-N-acetylneuraminate-beta-1,4-galactoside alpha-2,3-sialyltransferase [K00781; EC 2.4.3.6]
* chst1 (101070681): carbohydrate sulfotransferase 1 [K01022; EC 2.8.2.21]
* 101077034: LOW QUALITY PROTEIN: carbohydrate sulfotransferase 1-like [K01022; EC 2.8.2.21]
* st3gal2 (445972): CMP-N-acetylneuraminate-beta-galactosamide- alpha-2,3-sialyltransferase 2 [K03368; EC 2.4.3.2, 2.4.3.4]
* chst2b (101066432): carbohydrate sulfotransferase 2 [K04745; EC 2.8.2.-]
* 101061762: beta-1,4-galactosyltransferase 1-like [K07966; EC 2.4.1.22, 2.4.1.90, 2.4.1.38, 2.4.1.-]
* 101061991: beta-1,4-galactosyltransferase 1-like [K07966; EC 2.4.1.22, 2.4.1.90, 2.4.1.38, 2.4.1.-]
* 101063106: beta-1,4-galactosyltransferase 1-like [K07966; EC 2.4.1.22, 2.4.1.90, 2.4.1.38, 2.4.1.-]
* 101065400: beta-1,4-galactosyltransferase 1-like [K07966; EC 2.4.1.22, 2.4.1.90, 2.4.1.38, 2.4.1.-]
* 101066088: beta-1,4-galactosyltransferase 1 [K07966; EC 2.4.1.22, 2.4.1.90, 2.4.1.38, 2.4.1.-]
* 101077184: beta-1,4-galactosyltransferase 1-like [K07966; EC 2.4.1.22, 2.4.1.90, 2.4.1.38, 2.4.1.-]
* 115248431: beta-1,4-galactosyltransferase 1-like [K07966; EC 2.4.1.22, 2.4.1.90, 2.4.1.38, 2.4.1.-]
* b4galt2 (101072068): beta-1,4-galactosyltransferase 2 [K07967; EC 2.4.1.22, 2.4.1.90, 2.4.1.38, 2.4.1.-]
* b4galt3 (101075953): beta-1,4-galactosyltransferase 3-like [K07968; EC 2.4.1.90, 2.4.1.38, 2.4.1.-]
* 101076002: beta-1,4-galactosyltransferase 3-like isoform X1 [K07968; EC 2.4.1.90, 2.4.1.38, 2.4.1.-]
* b4galt4 (101061200): beta-1,4-galactosyltransferase 4 [K07969; EC 2.4.1.90, 2.4.1.275, 2.4.1.-]
* b3gnt7 (101064720): UDP-GlcNAc:betaGal beta-1,3-N-acetylglucosaminyltransferase 7 isoform X1 [K09664; EC 2.4.1.-]
* chst6 (101074120): carbohydrate sulfotransferase 6 [K09671; EC 2.8.2.-]
